Oxidative phosphorylation in Acidihalobacter aeolianus

Class: Energy metabolism. Proteins placed by automatic annotation (unreviewed entries).

Member: cytochrome-c oxidase (EC 7.1.1.9). Genes: BJI67_14715 (A0A1D8KB23)
  4 Fe(II)-[cytochrome c] + O2 + 8 H(+)(in) = 4 Fe(III)-[cytochrome c] + 2 H2O + 4 H(+)(out) [RHEA:11436]
Other members. Genes: BJI67_14700 (A0A1D8KAZ8)
